XMP biosynthesis via de novo pathway in Lutimaribacter pacificus

Class: Purine metabolism. Proteins placed by automatic annotation (unreviewed entries).

Sub-pathway: XMP from IMP
Step 1 of 1: IMP dehydrogenase (EC 1.1.1.205). Genes: guaB (SAMN05444142_10396, A0A1H0LN90)
  IMP + NAD(+) + H2O = XMP + NADH + H(+) [RHEA:11708]
